Rhodotorula_sp_JG_1b (RamanLab/Metabolic-Modelling-of-the-ISS-Microbiome): Tyrosine, Tryptophan, and Phenylalanine Metabolism
Organism: Rhodotorula sp.
3 reactions and 3 genes.
The model file names no subsystems; reactions are grouped by the subsystem or pathway that their identifiers have in BiGG, VMH, KEGG or MetaCyc, so a group may be only a fragment of its pathway.

- 2 N-Formyl-L-tyrosine + H+ + NADPH → N,N-bisformyl-dityrosine + NADP in the cytosol. N-formyltyrosine oxidase, encoded by RHOSPDRAFT_37230.
- 1-(2-carboxyphenylamino)-1-deoxyribulose 5-phosphate + H+ → C'-(3-Indolyl)-glycerol 3-phosphate + CO2 + H2O in the cytosol. indole-3-glycerol-phosphate synthase (EC 4.1.1.48), encoded by RHOSPDRAFT_34782.
- C'-(3-Indolyl)-glycerol 3-phosphate + L-Serine → Glyceraldehyde3-phosphate + H2O + L-Tryptophan in the cytosol. tryptophan synthase indoleglycerol phosphate (EC 4.2.1.20), encoded by RHOSPDRAFT_23484.

Genes: RHOSPDRAFT_37230, RHOSPDRAFT_23484, RHOSPDRAFT_34782